Nitrotoluene degradation - Streptomyces formicae
KEGG pathway sfk00633
Organism: Streptomyces formicae (Prokaryotes > Bacteria > Actinomycetota > Streptomyces)
Projected from a reference pathway through KEGG orthologs, so not all of it need apply to this organism.
Class: Metabolism > Xenobiotics biodegradation and metabolism

## Reactions
Trinitrotoluene => 4-Hydroxylamino-2,6-dinitrotoluene. Trinitrotoluene + 2 NADPH + 2 H+ <=> 4-Hydroxylamino-2,6-dinitrotoluene + 2 NADP+ + H2O (R08014, EC 1.-.-.-). Catalysed by N-ethylmaleimide reductase: KY5_1781c, KY5_3765c, KY5_5683, KY5_6131c.
Trinitrotoluene => 4-Hydroxylamino-2,6-dinitrotoluene. Trinitrotoluene + 2 NADH + 2 H+ <=> 4-Hydroxylamino-2,6-dinitrotoluene + 2 NAD+ + H2O (R08017, EC 1.-.-.-). Catalysed by N-ethylmaleimide reductase: KY5_1781c, KY5_3765c, KY5_5683, KY5_6131c.
Trinitrotoluene => 2-Hydroxylamino-4,6-dinitrotoluene. Trinitrotoluene + 2 NADH + 2 H+ <=> 2-Hydroxylamino-4,6-dinitrotoluene + 2 NAD+ + H2O (R08042, EC 1.-.-.-). Catalysed by N-ethylmaleimide reductase: KY5_1781c, KY5_3765c, KY5_5683, KY5_6131c.
